AMP biosynthesis via de novo pathway in Corynebacterium sphenisci DSM 44792

Class: Purine metabolism. Proteins placed by automatic annotation (unreviewed entries).

Sub-pathway: AMP from IMP
Step 1 of 2: adenylosuccinate synthase (EC 6.3.4.4). Genes: purA (CSPHI_11205, A0A1L7CZY0)
  IMP + L-aspartate + GTP = N(6)-(1,2-dicarboxyethyl)-AMP + GDP + phosphate + 2 H(+) [RHEA:15753]
Step 2 of 2: adenylosuccinate lyase (EC 4.3.2.2). Genes: CSPHI_10305 (A0A1L7CZR7)
  N(6)-(1,2-dicarboxyethyl)-AMP = fumarate + AMP [RHEA:16853]
  (2S)-2-[5-amino-1-(5-phospho-beta-D-ribosyl)imidazole-4-carboxamido]succinate = 5-amino-1-(5-phospho-beta-D-ribosyl)imidazole-4-carboxamide + fumarate [RHEA:23920]
